# Taurine and hypotaurine metabolism - Leifsonia sp. PS1209
KEGG pathway leif00430
Organism: Leifsonia sp. PS1209 (Prokaryotes > Bacteria > Actinomycetota > Leifsonia)
The steps and any description are KEGG's general ones. This genome's genes are matched to them by orthology.
Class: Metabolism > Metabolism of other amino acids

Phosphate acetyltransferase-acetate kinase pathway, acetyl-CoA => acetate (module M00579, complete in this genome):
Step 1: Acetyl-CoA <=> Acetyl phosphate. Acetyl-CoA + Orthophosphate <=> CoA + Acetyl phosphate (R00230, EC 2.3.1.8). Catalysed by phosphate acetyltransferase: pta (HF024_04420).
Step 2: Acetyl phosphate <=> Acetate. ATP + Acetate <=> ADP + Acetyl phosphate (R00315, EC 2.7.2.1). Catalysed by acetate kinase: HF024_04425.

Further reactions:
- L-Cysteate => Taurine. L-Cysteate <=> Taurine + CO2 (R01682, EC 4.1.1.15). Catalysed by glutamate decarboxylase: HF024_00610.
- 2-Oxoglutarate + Taurine => L-Glutamate + Sulfoacetaldehyde. Taurine + 2-Oxoglutarate <=> Sulfoacetaldehyde + L-Glutamate (R01684, EC 2.6.1.55). Catalysed by taurine---2-oxoglutarate transaminase: HF024_12320.
- L-Alanine <=> Pyruvate. L-Alanine + NAD+ + H2O <=> Pyruvate + Ammonia + NADH + H+ (R00396, EC 1.4.1.1). Catalysed by alanine dehydrogenase: ald (HF024_06755).
- 3-Sulfino-L-alanine => Hypotaurine. 3-Sulfino-L-alanine <=> Hypotaurine + CO2 (R02466, EC 4.1.1.15). Catalysed by glutamate decarboxylase: HF024_00610.

Compounds on the reference map, across all species:
Pyruvate; Acetyl-CoA; L-Glutamate; 2-Oxoglutarate; Acetate; L-Alanine; Acetaldehyde; Sulfite; L-Cysteine; Acetyl phosphate; Taurine; L-Cysteate; Hypotaurine; Sulfoacetaldehyde; 3-Sulfino-L-alanine; Cysteamine; Taurocyamine; N-Phosphotaurocyamine; Taurocholate; 2-Hydroxyethanesulfonate; 5-L-Glutamyl-taurine; Aminoacetaldehyde; Sulfoacetate; Sulfoacetyl-CoA

Modules complete in this genome:
- Phosphate acetyltransferase-acetate kinase pathway, acetyl-CoA => acetate (M00579)

Related pathways:
- Cysteine and methionine metabolism; Cyanoamino acid metabolism; Glutathione metabolism; Pyruvate metabolism; Sulfur metabolism
